MapMan bin: Protein biosynthesis > ribosome biogenesis > large ribosomal subunit (LSU) > LSU processome > pre-60S ribosomal subunit nuclear export > NOC export complexes > component NOC3
Species: Arabidopsis thaliana
Database: MapMan bin assignment (MapMan store resource 532)
Identifier: 17.1.2.2.2.1.3
Parent bin: Protein biosynthesis > ribosome biogenesis > large ribosomal subunit (LSU) > LSU processome > pre-60S ribosomal subunit nuclear export > NOC export complexes

Genes assigned to this bin (1):
- AT1G79150 (binding protein)
